One subsystem of EMBL GEMs Hyphomicrobium zavarzinii ATCC 27496 ZV 622, a genome-scale metabolic model of Hyphomicrobium zavarzinii ATCC 27496 ZV 622: 4 reactions and 1 gene.
The model file names no subsystems; reactions are grouped by the subsystem or pathway that their identifiers have in BiGG, VMH, KEGG or MetaCyc, so a group may be only a fragment of its pathway.

1. 3-hydroxyacyl-CoA dehydratase (3-hydroxyisobutyryl-CoA) (mitochondria), EC 4.2.1.17
   H2O + 2-Methylprop-2-enoyl-CoA -> (S)-3-Hydroxyisobutyryl-CoA  (cytosol)

2. 2 Methylprop 2 enoyl CoA  2 Methylbut 2 enoyl CoA, EC 4.2.1.17
   H2O + Trans-2-Methylbut-2-enoyl-CoA <-> (S)-3-Hydroxy-2-methylbutyryl-CoA  (cytosol)

3. 3 hydroxyacyl CoA dehydrogenase  2 Methylacetoacetyl CoA, EC 1.1.1.35
   Nicotinamide adenine dinucleotide + (S)-3-Hydroxy-2-methylbutyryl-CoA <-> H+ + Nicotinamide adenine dinucleotide - reduced + 2-Methyl-3-acetoacetyl-CoA  (cytosol)

4. 2-Methylacetyl-CoA thiolase, EC 2.3.1.9
   Coenzyme A + 2-Methyl-3-acetoacetyl-CoA -> Acetyl-CoA + Propanoyl-CoA  (cytosol)
   Genes: WP_020083974.1

Subsystem: Valine, leucine and isoleucine degradation